Streptomycin biosynthesis - Amycolatopsis albispora
KEGG pathway aab00521
Organism: Amycolatopsis albispora (Prokaryotes > Bacteria > Actinomycetota > Amycolatopsis)
Projected from a reference pathway through KEGG orthologs, so not all of it need apply to this organism.
Class: Metabolism > Biosynthesis of other secondary metabolites

dTDP-L-Rha biosynthesis, Glc-1P => dTDP-L-Rha (module M00793, partly present)
Step 1: D-Glucose 1-phosphate => dTDP-glucose. dTTP + D-Glucose 1-phosphate <=> Diphosphate + dTDP-glucose (R02328, EC 2.7.7.24). Catalysed by glucose-1-phosphate thymidylyltransferase: A4R43_33390.
Step 2: dTDP-glucose => dTDP-4-oxo-6-deoxy-D-glucose. dTDP-glucose <=> dTDP-4-oxo-6-deoxy-D-glucose + H2O (R06513, EC 4.2.1.46). Catalysed by dTDP-glucose 4,6-dehydratase: A4R43_07475, A4R43_35415.
Step 3: dTDP-4-oxo-6-deoxy-D-glucose => dTDP-4-dehydro-beta-L-rhamnose. Reaction R06514. No gene is listed for this step.
Step 4: dTDP-4-dehydro-beta-L-rhamnose => dTDP-L-rhamnose. dTDP-L-rhamnose + NADP+ <=> dTDP-4-dehydro-beta-L-rhamnose + NADPH + H+ (R02777, EC 1.1.1.133). Catalysed by dTDP-4-dehydrorhamnose reductase: A4R43_35420.

Further reactions
- D-Glucose 6-phosphate <=> 1D-myo-Inositol 3-phosphate (R07324, EC 5.5.1.4). Catalysed by myo-inositol-1-phosphate synthase: A4R43_30835, A4R43_33775.
- 1D-myo-Inositol 3-phosphate => myo-Inositol. 1D-myo-Inositol 3-phosphate + H2O <=> myo-Inositol + Orthophosphate (R01187, EC 3.1.3.25). Catalysed by myo-inositol-1(or 4)-monophosphatase: A4R43_14075, A4R43_20745, A4R43_24590, A4R43_29285, A4R43_33055.
- myo-Inositol => 2,4,6/3,5-Pentahydroxycyclohexanone. myo-Inositol + NAD+ <=> 2,4,6/3,5-Pentahydroxycyclohexanone + NADH + H+ (R01183, EC 1.1.1.18). Catalysed by myo-inositol 2-dehydrogenase / D-chiro-inositol 1-dehydrogenase: A4R43_02665, A4R43_19205.
- D-Glucose => D-Glucose 6-phosphate. ATP + D-Glucose <=> ADP + D-Glucose 6-phosphate (R00299, EC 2.7.1.2). Catalysed by glucokinase: A4R43_16360, A4R43_26355.
